L-valine biosynthesis in Sphingobacterium psychroaquaticum

Class: Amino-acid biosynthesis. Proteins placed by automatic annotation (unreviewed entries).

Sub-pathway: L-valine from pyruvate
Step 1 of 4: acetolactate synthase (EC 2.2.1.6). Genes: SAMN05660862_1710 (A0A1X7JBN7), SAMN05660862_1711 (A0A1X7JCG8)
  2 pyruvate + H(+) = (2S)-2-acetolactate + CO2 [RHEA:25249]
Step 2 of 4: ketol-acid reductoisomerase (NADP(+)) (EC 1.1.1.86); ketol-acid reductoisomerase [NAD(P)(+)] (EC 1.1.1.383). Genes: ilvC (SAMN05660862_1713, A0A1X7JCH2)
  (2R)-2,3-dihydroxy-3-methylbutanoate + NADP(+) = (2S)-2-acetolactate + NADPH + H(+) [RHEA:22068]
  (2R,3R)-2,3-dihydroxy-3-methylpentanoate + NADP(+) = (S)-2-ethyl-2-hydroxy-3-oxobutanoate + NADPH + H(+) [RHEA:13493]
Step 3 of 4: dihydroxy-acid dehydratase (EC 4.2.1.9). Genes: ilvD (SAMN05660862_1709, A0A1X7JBI9)
  (2R)-2,3-dihydroxy-3-methylbutanoate = 3-methyl-2-oxobutanoate + H2O [RHEA:24809]
  (2R,3R)-2,3-dihydroxy-3-methylpentanoate = (S)-3-methyl-2-oxopentanoate + H2O [RHEA:27694]
Step 4 of 4: branched-chain-amino-acid transaminase (EC 2.6.1.42). Genes: ilvE (SAMN05660862_1708, A0A1X7JBW2)
  L-leucine + 2-oxoglutarate = 4-methyl-2-oxopentanoate + L-glutamate [RHEA:18321]
  L-valine + 2-oxoglutarate = 3-methyl-2-oxobutanoate + L-glutamate [RHEA:24813]
  L-isoleucine + 2-oxoglutarate = (S)-3-methyl-2-oxopentanoate + L-glutamate [RHEA:24801]
Step 4 of 4: branched-chain-amino-acid transaminase (EC 2.6.1.42). Genes: SAMN05660862_3637 (A0A1X7L6X0)
  L-isoleucine + 2-oxoglutarate = (S)-3-methyl-2-oxopentanoate + L-glutamate [RHEA:24801]
  L-valine + 2-oxoglutarate = 3-methyl-2-oxobutanoate + L-glutamate [RHEA:24813]
  L-leucine + 2-oxoglutarate = 4-methyl-2-oxopentanoate + L-glutamate [RHEA:18321]
